Pathway: Cardiac muscle contraction - Onychostoma macrolepis
KEGG pathway omc04260
Organism: Onychostoma macrolepis (Eukaryotes > Animals > Fishes > Cypriniformes)
The steps and any description are KEGG's general ones. This genome's genes are matched to them by orthology.
Class: Organismal Systems > Circulatory system

Contraction of the heart is a complex process initiated by the electrical excitation of cardiac myocytes (excitation-contraction coupling, ECC). In cardiac myocytes, Ca2+ influx induced by activation of voltage-dependent L-type Ca channels (DHP receptors) upon membrane depolarization triggers the release of Ca2+ via Ca2+ release channels (ryanodine receptors) of sarcoplasmic reticulum (SR) through a Ca2+ -induced Ca release (CICR) mechanism. Ca2+ ions released via the CICR mechanism diffuse through the cytosolic space to contractile proteins to bind to troponinC resulting in the release of inhibition induced by troponinI. The Ca2+ binding to troponinC thereby triggers the sliding of thin and thick filaments, that is, the activation of a crossbridge and subsequent cardiac force development and/or cell shortening. Recovery occurs as Ca2+ is pumped out of the cell by the Na+/Ca2+ exchanger (NCX) or is returned to the sarcoplasmic reticulum (SR) by sarco(endo)plasmic Ca2+ -ATPase (SERCA) pumps on the non-junctional region of the SR.

Interactions and regulation (reference wiring, genes placed by orthology):
* Key: -> activation, -| inhibition, => induced expression, =| repressed expression, --- binding, -+- dissociation, ..> indirect effect, -/- lost interaction, ... state change.
* the complex of trdn + unm_hu7910 + ryr2b/ryr2a --- casq2/131550439 [CASQ2]
* Calcium cation --- tnnc1b/tnnc1a
* tnnc1b/tnnc1a --- tnnt2a group (tnnt2a, tnnt2b, tnnt2d, tnnt2c, tnnt2e)
* tnnt2a group --- tpm2 group (tpm2, tpm3, tpm1, tpma, tpm4b, tpm4a)
* tpm2 group --- actc1b group (actc1b, acta1a, acte1, acta1b, actc1a, actc2)
* actc1b group --- myh6 group (myh6, myh7, myl2a, myl2b, cmlc1, myl4, 131532810 [MYH6_7], 131533692 [MYH6_7], 131529898 [MYH6_7], 131540931 [MYL4], zgc:163073)
* Calcium cation -+- tnnc1b/tnnc1a
* tnnt2a group --- tnnc1b/tnnc1a
* actc1b group -+- myh6 group

Genes:
* cacna1c (131538945): voltage-dependent L-type calcium channel subunit alpha-1C isoform X1 [K04850]
* cacna1da (131549742): calcium channel, voltage-dependent, L type, alpha 1D subunit, a isoform X1 [K04851]
* cacna1db (131546233): voltage-dependent L-type calcium channel subunit alpha-1D isoform X1 [K04851]
* cacna1fb (131546303): calcium channel, voltage-dependent, L type, alpha 1F subunit [K04853]
* cacna1fa (131546383): voltage-dependent L-type calcium channel subunit alpha-1D [K04853]
* cacna1sa (131531222): LOW QUALITY PROTEIN: calcium channel, voltage-dependent, L type, alpha 1S subunit, a [K04857]
* cacna1sb (131545431): calcium channel, voltage-dependent, L type, alpha 1S subunit, b [K04857]
* cacnb1 (131536337): voltage-dependent L-type calcium channel subunit beta-1 isoform X1 [K04862]
* cacnb2a (131544229): voltage-dependent L-type calcium channel subunit beta-2a isoform X1 [K04863]
* cacnb3b (131531922): LOW QUALITY PROTEIN: voltage-dependent L-type calcium channel subunit beta-4 [K04864]
* cacnb3a (131532216): LOW QUALITY PROTEIN: voltage-dependent L-type calcium channel subunit beta-3a [K04864]
* cacnb4a (131547319): voltage-dependent L-type calcium channel subunit beta-4a [K04865]
* cacnb4b (131542555): voltage-dependent L-type calcium channel subunit beta-4b isoform X1 [K04865]
* 131524152: voltage-dependent calcium channel subunit alpha-2/delta-1 isoform X1 [K04858]
* cacna2d1a (131538580): voltage-dependent calcium channel subunit alpha-2/delta-1a [K04858]
* cacna2d2b (131530733): voltage-dependent calcium channel subunit alpha-2/delta-2b isoform X1 [K04859]
* cacna2d2a (131541863): voltage-dependent calcium channel subunit alpha-2/delta-2a isoform X1 [K04859]
* cacna2d3 (131549743): voltage-dependent calcium channel subunit alpha-2/delta-3 isoform X1 [K04860]
* cacna2d3a (131546144): voltage-dependent calcium channel subunit alpha-2/delta-3 [K04860]
* cacna2d4b (131534182): voltage-dependent calcium channel subunit alpha-2/delta-4 [K04861]
* cacna2d4a (131538522): voltage-dependent calcium channel subunit alpha-2/delta-4 [K04861]
* cacng1a (131542966): calcium channel, voltage-dependent, gamma subunit 1a [K04866]
* cacng1b (131537820): voltage-dependent calcium channel gamma-1 subunit [K04866]
* cacng2b (131543041): calcium channel, voltage-dependent, gamma subunit 2b [K04867]
* cacng2a (131538104): calcium channel, voltage-dependent, gamma subunit 2a [K04867]
* cacng3a (131543370): voltage-dependent calcium channel gamma-3 subunit [K04868]
* cacng3b (131538056): voltage-dependent calcium channel gamma-3 subunit isoform X1 [K04868]
* cacng4a (131542965): LOW QUALITY PROTEIN: voltage-dependent calcium channel gamma-4 subunit [K04869]
* cacng4b (131536998): calcium channel, voltage-dependent, gamma subunit 4b [K04869]
* cacng5a (131542553): calcium channel, voltage-dependent, gamma subunit 5a [K04870]
* cacng5b (131535945): voltage-dependent calcium channel gamma-5 subunit isoform X1 [K04870]
* cacng6a (131525937): calcium channel, voltage-dependent, gamma subunit 6a [K04871]
* cacng6b (131522452): uncharacterized protein cacng6b [K04871]
* cacng7a (131525167): calcium channel, voltage-dependent, gamma subunit 7a [K04872]
* cacng7b (131521207): voltage-dependent calcium channel gamma-7 subunit isoform X1 [K04872]
* cacng8a (131525834): calcium channel, voltage-dependent, gamma subunit 8a [K04873]
* cacng8b (131521585): voltage-dependent calcium channel gamma-4 subunit isoform X1 [K04873]
* ryr2b (131523200): ryanodine receptor 2 [K04962]
* ryr2a (131551579): LOW QUALITY PROTEIN: ryanodine receptor 2 [K04962]
* unm_hu7910 (131543532): aspartyl/asparaginyl beta-hydroxylase isoform X1 [K00476; EC 1.14.11.16]
* 131550439: calsequestrin-2-like isoform X1 [K23445]
* casq2 (131546960): calsequestrin-2 isoform X1 [K23445]
* trdn (131526810): neurofilament heavy polypeptide isoform X1 [K23449]
* atp2a1l (131551336): ATPase sarcoplasmic/endoplasmic reticulum Ca2+ transporting 1, like isoform X1 [K05853; EC 7.2.2.10]
* atp2a1 (131536270): sarcoplasmic/endoplasmic reticulum calcium ATPase 1 [K05853; EC 7.2.2.10]
* atp2a2a (131545542): sarcoplasmic/endoplasmic reticulum calcium ATPase 2 [K05853; EC 7.2.2.10]
* atp2a2b (131528557): sarcoplasmic/endoplasmic reticulum calcium ATPase 2b [K05853; EC 7.2.2.10]
* atp2a3 (131540379): sarcoplasmic/endoplasmic reticulum calcium ATPase 1 isoform X1 [K05853; EC 7.2.2.10]
* si:dkey-28b4.8 (131554110): sarcoplasmic/endoplasmic reticulum calcium ATPase 2 [K05853; EC 7.2.2.10]
* tnnc1b (131531871): troponin C type 1b (slow) [K05865]
* tnnc1a (131532665): troponin C type 1a (slow) [K05865]
* tnnt2a (131531557): troponin T type 2a (cardiac) [K12045]
* tnnt2b (131542174): troponin T, cardiac muscle isoforms [K12045]
* tnnt2d (131534270): troponin T2d, cardiac [K12045]
* tnnt2c (131539610): troponin T2c, cardiac [K12045]
* tnnt2e (131539622): troponin T2e, cardiac isoform X1 [K12045]
* tpm2 (131548108): tropomyosin beta chain isoform X1 [K10373]
* tpm3 (131525536): tropomyosin alpha-3 chain isoform X1 [K10373]
* tpm1 (131533898): tropomyosin alpha-1 chain isoform X1 [K10373]
* tpma (131543992): tropomyosin alpha-1 chain [K10373]
* tpm4b (131550832): tropomyosin 4b isoform X1 [K10375]
* tpm4a (131529971): tropomyosin 4a isoform X1 [K10375]
* actc1b (131522880): actin, alpha cardiac muscle 1b [K12314]
* acta1a (131549108): actin alpha 1, skeletal muscle a [K12314]
* acte1 (131533870): beta-actin-like protein 2 [K12314]
* acta1b (131552312): actin alpha 1, skeletal muscle b [K12314]
* actc1a (131527718): actin, alpha cardiac muscle 1a [K12314]
* actc2 (131527778): actin, alpha, cardiac muscle 2 isoform X1 [K12314]
* 131532810: myosin-7-like [K17751]
* 131533692: myosin-7-like isoform X1 [K17751]
* myh6 (131526903): myosin-6 [K17751]
* 131529898: myosin-7-like isoform X1 [K17751]
* myh7 (131529910): myosin-7 [K17751]
* myl2a (131541642): myosin regulatory light chain 2a [K10351]
* myl2b (131545696): myosin, light chain 2b, regulatory, cardiac, slow [K10351]
* cmlc1 (131540894): cardiac myosin light chain-1 [K12750]
* 131540931: myosin light chain 4-like [K12750]
* zgc:163073 (131551467): myosin light chain 4 [K12750]
* myl4 (131537148): myosin light chain 4 isoform X1 [K12750]
* 131524300: cytochrome b-c1 complex subunit Rieske, mitochondrial-like [K00411; EC 7.1.1.8]
* uqcrfs1 (131543272): cytochrome b-c1 complex subunit Rieske, mitochondrial [K00411; EC 7.1.1.8]
* CYTB (18668129): cytochrome b [K00412]
* cyc1 (131541842): cytochrome c1, heme protein, mitochondrial [K00413]
* uqcrc1 (131541915): cytochrome b-c1 complex subunit 1, mitochondrial [K00414]
* uqcrc2b (131551305): cytochrome b-c1 complex subunit 2, mitochondrial isoform X1 [K00415]
* 131538050: LOW QUALITY PROTEIN: cytochrome b-c1 complex subunit 2, mitochondrial [K00415]
* uqcrh (131542536): cytochrome b-c1 complex subunit 6, mitochondrial [K00416]
* uqcrb (131526443): cytochrome b-c1 complex subunit 7 isoform X1 [K00417]
* uqcrq (131553274): cytochrome b-c1 complex subunit 8 [K00418]
* uqcr10 (131528165): cytochrome b-c1 complex subunit 9 [K00419]
* 131531024: cytochrome b-c1 complex subunit 10-like [K00420]
* uqcr11 (131552319): cytochrome b-c1 complex subunit 10 [K00420]
* COX3 (18668123): cytochrome c oxidase subunit III [K02262]
* COX1 (18668119): cytochrome c oxidase subunit I [K02256; EC 7.1.1.9]
* COX2 (18668120): cytochrome c oxidase subunit II [K02261]
* 131531775: cytochrome c oxidase subunit 4 isoform 2, mitochondrial [K02263]
* cox4i1 (131524109): cytochrome c oxidase subunit 4 isoform 1, mitochondrial [K02263]
* 131533523: cytochrome c oxidase subunit 4 isoform 1, mitochondrial [K02263]
* 131524533: cytochrome c oxidase subunit 5A, mitochondrial [K02264]
* 131534534: cytochrome c oxidase subunit 5A, mitochondrial [K02264]
* 131548241: cytochrome c oxidase subunit 5B, mitochondrial [K02265]
* 131551774: cytochrome c oxidase subunit 5B, mitochondrial [K02265]
* 131546215: cytochrome c oxidase subunit 5B, mitochondrial [K02265]
* 131535963: cytochrome c oxidase subunit 6A, mitochondrial [K02266]
* 131533807: cytochrome c oxidase subunit 6B1 [K02267]
* 131521792: cytochrome c oxidase subunit 6B1 [K02267]
* 131542468: cytochrome c oxidase subunit 6C-1 [K02268]
* cox7a2l (131551087): cytochrome c oxidase subunit 7A-related protein, mitochondrial [K02270]
* 131527187: cytochrome c oxidase subunit 7A2, mitochondrial [K02270]
* 131551723: cytochrome c oxidase subunit 7A-related protein, mitochondrial-like [K02270]
* 131522825: cytochrome c oxidase subunit 7A2, mitochondrial [K02270]
* cox7a1 (131554365): cytochrome c oxidase subunit 7A2, mitochondrial [K02270]
* 131529040: cytochrome c oxidase subunit 7B, mitochondrial [K02271]
* 131541171: cytochrome c oxidase subunit 7C, mitochondrial [K02272]
* 131534899: cytochrome c oxidase subunit 8B, mitochondrial [K02273]
* si:dkey-85n7.8 (131527440): COX8 domain-containing protein [K02273]
* 131529209: cytochrome c oxidase subunit 8B, mitochondrial [K02273]
* slc8a1b (131523126): sodium/calcium exchanger 1b isoform X1 [K05849]
* slc8a2a (131540989): sodium/calcium exchanger 2a isoform X1 [K05849]
* slc8a1a (131548935): sodium/calcium exchanger 1a isoform X1 [K05849]
* slc8a4b (131544764): solute carrier family 8 member 4b [K05849]
* slc8a2b (131520791): sodium/calcium exchanger 2b isoform X1 [K05849]
* slc8a3 (131552694): sodium/calcium exchanger 3 isoform X1 [K05849]
* slc8a4a (131528552): solute carrier family 8 member 4a [K05849]
* slc9a6b (131548116): sodium/hydrogen exchanger 6b [K12041]
* slc9a7 (131541921): sodium/hydrogen exchanger 7 isoform X1 [K12041]
* slc9a6a (131553825): sodium/hydrogen exchanger 6a [K12041]
* atp1a1a.3 (131531947): sodium/potassium-transporting ATPase subunit alpha-1a.3 [K01539; EC 7.2.2.13]
* atp1a3a (131525364): sodium/potassium-transporting ATPase subunit alpha-3a isoform X1 [K01539; EC 7.2.2.13]
* atp1a3b (131521306): sodium/potassium-transporting ATPase subunit alpha-3b [K01539; EC 7.2.2.13]
* atp1a1a.1 (131538102): sodium/potassium-transporting ATPase subunit alpha-1a.1 isoform X1 [K01539; EC 7.2.2.13]
* atp1a1a.4 (131538119): LOW QUALITY PROTEIN: sodium/potassium-transporting ATPase subunit alpha-1a.4 [K01539; EC 7.2.2.13]
* atp1a2a (131553198): sodium/potassium-transporting ATPase subunit alpha-2 isoform X1 [K01539; EC 7.2.2.13]
* atp1a1b (131546812): sodium/potassium-transporting ATPase subunit alpha-1b [K01539; EC 7.2.2.13]
* 131530404: sodium/potassium-transporting ATPase subunit alpha [K01539; EC 7.2.2.13]
* atp1b2a (131531675): sodium/potassium-transporting ATPase subunit beta-2a [K01540]
* atp1b2b (131541625): sodium/potassium-transporting ATPase subunit beta-2b [K01540]
* atp1b1a (131542379): sodium/potassium-transporting ATPase subunit beta-1a [K01540]
* atp1b1b (131550503): sodium/potassium-transporting ATPase subunit beta-1b [K01540]
* atp1b3b (131520424): sodium/potassium-transporting ATPase subunit beta-3b [K01540]
* atp1b4 (131553339): protein ATP1B4 isoform X1 [K01540]
* atp1b3a (131529573): sodium/potassium-transporting ATPase subunit beta-3a [K01540]
* fxyd2 (131540742): sodium/potassium-transporting ATPase subunit gamma [K01538]
* slc9a1b (131525995): sodium/hydrogen exchanger 1b isoform X1 [K05742]
* slc9a1a (131521599): sodium/hydrogen exchanger 1 [K05742]

Compounds on the reference map, across all species:
Calcium cation; H+; Potassium cation; Sodium cation

Related pathways:
* Calcium signaling pathway
